Organism: Anthoceros agrestis
Source: MapMan bin assignment (PLAZA 5.0)

Factor (1):
AagrBONN_evm.TU.Sc2ySwM_340.376

Factor (1):
AagrBONN_evm.TU.Sc2ySwM_117.2728

Factor (1):
AagrBONN_evm.TU.Sc2ySwM_368.1659

Factor (1):
AagrBONN_evm.TU.Sc2ySwM_117.1661

Factor (1):
AagrBONN_evm.TU.Sc2ySwM_344.4067

MapMan bin: RNA biosynthesis > RNA polymerase II-dependent transcription > RNA polymerase-II assembly and nuclear import
Identifier: 15.3.1
Parent bin: RNA biosynthesis > RNA polymerase II-dependent transcription
Child terms with annotated genes: RNA biosynthesis > RNA polymerase II-dependent transcription > RNA polymerase-II assembly and nuclear import > assembly factor (RPAP3) (1); RNA biosynthesis > RNA polymerase II-dependent transcription > RNA polymerase-II assembly and nuclear import > nuclear import factor (RIMA) (1); RNA biosynthesis > RNA polymerase II-dependent transcription > RNA polymerase-II assembly and nuclear import > nuclear import factor (GPN1/QQT2) (1); RNA biosynthesis > RNA polymerase II-dependent transcription > RNA polymerase-II assembly and nuclear import > nuclear import factor (GPN2/QQT1) (1); RNA biosynthesis > RNA polymerase II-dependent transcription > RNA polymerase-II assembly and nuclear import > nuclear import factor (GPN3) (1)
